Tyrosine metabolism - Chryseobacterium scophthalmum
KEGG pathway csco00350
Organism: Chryseobacterium scophthalmum (Prokaryotes > Bacteria > Bacteroidota > Chryseobacterium)
The steps and any description are KEGG's general ones. This genome's genes are matched to them by orthology.
Only part of this genome's gene assignments is listed here.
Class: Metabolism > Amino acid metabolism

Tyrosine degradation, tyrosine => homogentisate (module M00044, partly present)
1) L-Tyrosine <=> 3-(4-Hydroxyphenyl)pyruvate. L-Tyrosine + 2-Oxoglutarate <=> 3-(4-Hydroxyphenyl)pyruvate + L-Glutamate (R00734, EC 2.6.1.1, 2.6.1.9). Catalysed by aspartate aminotransferase: ACLB9Y_02070, ACLB9Y_07220, ACLB9Y_08200; histidinol-phosphate aminotransferase: hisC (ACLB9Y_07650).
2) 3-(4-Hydroxyphenyl)pyruvate => Homogentisate. 3-(4-Hydroxyphenyl)pyruvate + Oxygen <=> Homogentisate + CO2 (R02521, EC 1.13.11.27). Catalysed by 4-hydroxyphenylpyruvate dioxygenase: hppD (ACLB9Y_02630).
3) Homogentisate => 4-Maleylacetoacetate. Homogentisate + Oxygen <=> 4-Maleylacetoacetate (R02519, EC 1.13.11.5). Catalysed by homogentisate 1,2-dioxygenase: ACLB9Y_02645.
4) 4-Maleylacetoacetate => 4-Fumarylacetoacetate. Reaction R03181.
5) 4-Fumarylacetoacetate => Acetoacetate + Fumarate. Acetoacetate + Fumarate <=> 4-Fumarylacetoacetate + H2O (R01364, EC 3.7.1.2). Catalysed by fumarylacetoacetase: fahA (ACLB9Y_02620).

Further reactions
  Succinate semialdehyde => Succinate. Succinate semialdehyde + NAD+ + H2O <=> Succinate + NADH + H+ (R00713, EC 1.2.1.16). Catalysed by succinate-semialdehyde dehydrogenase / glutarate-semialdehyde dehydrogenase: ACLB9Y_00760.
  Succinate semialdehyde => Succinate. Succinate semialdehyde + NADP+ + H2O <=> Succinate + NADPH + H+ (R00714, EC 1.2.1.16, 1.2.1.79). Catalysed by succinate-semialdehyde dehydrogenase / glutarate-semialdehyde dehydrogenase: ACLB9Y_00760.
  3,4-Dihydroxyphenylethyleneglycol <=> 3,4-Dihydroxymandelaldehyde. 3,4-Dihydroxyphenylethyleneglycol + NAD+ <=> 3,4-Dihydroxymandelaldehyde + NADH + H+ (R04880, EC 1.1.1.1). Catalysed by alcohol dehydrogenase, propanol-preferring: adhP (ACLB9Y_12985).
